Organism: Nesterenkonia sandarakina. Proteins placed by automatic annotation (unreviewed entries).

Sub-pathway: (S)-malate from isocitrate
Step 2 of 2: malate synthase (EC 2.3.3.9). Genes: AVL63_10200 (A0A0W8IKX4)
  glyoxylate + acetyl-CoA + H2O = (S)-malate + CoA + H(+) [RHEA:18181]

Pathway: glyoxylate cycle (carbohydrate metabolism) in Nesterenkonia sandarakina.
